N-Glycan biosynthesis - Lolium rigidum (rigid ryegrass)
KEGG pathway lrd00510
Organism: Lolium rigidum (rigid ryegrass) (Eukaryotes > Plants > Monocots > Grass family)
Derived from the reference map by orthology, which does not show that the pathway is active here.
Class: Metabolism > Glycan biosynthesis and metabolism

## N-glycan precursor biosynthesis (module M00055, complete in this genome)
(1) Dolichyl phosphate => N-Acetyl-D-glucosaminyldiphosphodolichol. UDP-N-acetyl-alpha-D-glucosamine + Dolichyl phosphate <=> UMP + N-Acetyl-D-glucosaminyldiphosphodolichol (R05969, EC 2.7.8.15). Catalysed by UDP-N-acetylglucosamine--dolichyl-phosphate N-acetylglucosaminephosphotransferase: 124674600.
(2) N-Acetyl-D-glucosaminyldiphosphodolichol => N,N'-Chitobiosyldiphosphodolichol. UDP-N-acetyl-D-glucosamine + N-Acetyl-D-glucosaminyldiphosphodolichol <=> UDP + N,N'-Chitobiosyldiphosphodolichol (R05970, EC 2.4.1.141). Catalysed by beta-1,4-N-acetylglucosaminyltransferase: 124677845; beta-1,4-N-acetylglucosaminyltransferase: 124690251.
(3) N,N'-Chitobiosyldiphosphodolichol => (GlcNAc)2 (Man)1 (PP-Dol)1. Reaction R05972. No gene is listed for this step.
(4) (GlcNAc)2 (Man)1 (PP-Dol)1 => (GlcNAc)2 (Man)2 (PP-Dol)1. GDP-D-mannose + G00003 <=> GDP + G00004 (R05973, EC 2.4.1.132). Catalysed by alpha-1,3/alpha-1,6-mannosyltransferase: 124675349.
(5) (GlcNAc)2 (Man)2 (PP-Dol)1 => (GlcNAc)2 (Man)3 (PP-Dol)1. GDP-D-mannose + G00004 <=> GDP + G00005 (R06238, EC 2.4.1.257). Catalysed by alpha-1,3/alpha-1,6-mannosyltransferase: 124675349.
(6) (GlcNAc)2 (Man)3 (PP-Dol)1 => (GlcNAc)2 (Man)4 (PP-Dol)1. G00005 + GDP-D-mannose <=> G10526 + GDP (R06127, EC 2.4.1.131). Catalysed by alpha-1,2-mannosyltransferase: 124652961.
(7) (GlcNAc)2 (Man)4 (PP-Dol)1 => (GlcNAc)2 (Man)5 (PP-Dol)1. G10526 + GDP-D-mannose <=> G00006 + GDP (R06128, EC 2.4.1.131). Catalysed by alpha-1,2-mannosyltransferase: 124652961.
(8) (GlcNAc)2 (Man)5 (PP-Dol)1 => (GlcNAc)2 (Man)6 (PP-Dol)1. Dolichyl phosphate D-mannose + G00006 <=> Dolichyl phosphate + G10595 (R06258, EC 2.4.1.258). Catalysed by alpha-1,3-mannosyltransferase: 124665757.
(9) (GlcNAc)2 (Man)6 (PP-Dol)1 => (GlcNAc)2 (Man)7 (PP-Dol)1. Dolichyl phosphate D-mannose + G10595 <=> Dolichyl phosphate + G10596 (R06259, EC 2.4.1.259). Catalysed by alpha-1,2-mannosyltransferase: 124662715.
(10) (GlcNAc)2 (Man)7 (PP-Dol)1 => (GlcNAc)2 (Man)8 (PP-Dol)1. Dolichyl phosphate D-mannose + G10596 <=> Dolichyl phosphate + G10597 (R06260, EC 2.4.1.260). Catalysed by alpha-1,6-mannosyltransferase: 124677969.
(11) (GlcNAc)2 (Man)8 (PP-Dol)1 => (GlcNAc)2 (Man)9 (PP-Dol)1. Dolichyl phosphate D-mannose + G10597 <=> Dolichyl phosphate + G00007 (R06261, EC 2.4.1.261). Catalysed by alpha-1,2-mannosyltransferase: 124662715.
(12) From the substrate of step 1: Dolichyl phosphate => Dolichyl beta-D-glucosyl phosphate. UDP-glucose + Dolichyl phosphate <=> UDP + Dolichyl beta-D-glucosyl phosphate (R01005, EC 2.4.1.117). Catalysed by dolichyl-phosphate beta-glucosyltransferase: 124680805.
(13) Dolichyl beta-D-glucosyl phosphate + (GlcNAc)2 (Man)9 (PP-Dol)1 => (Glc)1 (GlcNAc)2 (Man)9 (PP-Dol)1. Dolichyl D-glucosyl phosphate + G00007 <=> Dolichyl phosphate + G10598 (R06262, EC 2.4.1.267). Catalysed by alpha-1,3-glucosyltransferase: 124681942.
(14) (Glc)1 (GlcNAc)2 (Man)9 (PP-Dol)1 => (Glc)2 (GlcNAc)2 (Man)9 (PP-Dol)1. Dolichyl D-glucosyl phosphate + G10598 <=> Dolichyl phosphate + G10599 (R06263, EC 2.4.1.265). Catalysed by alpha-1,3-glucosyltransferase: 124692907.
(15) (Glc)2 (GlcNAc)2 (Man)9 (PP-Dol)1 => (Glc)3 (GlcNAc)2 (Man)9 (PP-Dol)1. Dolichyl D-glucosyl phosphate + G10599 <=> Dolichyl phosphate + G00008 (R06264, EC 2.4.1.256). Catalysed by alpha-1,2-glucosyltransferase: 124677610.

## N-glycan precursor trimming (module M00073, partly present)
(1) (Glc)3 (GlcNAc)2 (Man)9 (Asn)1 => (Glc)2 (GlcNAc)2 (Man)9 (Asn)1. H2O + G00009 <=> beta-D-Glucose + G00171 (R05979, EC 3.2.1.106). Catalysed by mannosyl-oligosaccharide glucosidase: 124659190.
(2) (Glc)2 (GlcNAc)2 (Man)9 (Asn)1 => (Glc)1 (GlcNAc)2 (Man)9 (Asn)1. H2O + G00171 <=> D-Glucose + G00010 (R05980, EC 3.2.1.207). Catalysed by mannosyl-oligosaccharide alpha-1,3-glucosidase: 124701820.
(3) (Glc)1 (GlcNAc)2 (Man)9 (Asn)1 => (GlcNAc)2 (Man)9 (Asn)1. H2O + G00010 <=> D-Glucose + G00011 (R05981, EC 3.2.1.207). Catalysed by mannosyl-oligosaccharide alpha-1,3-glucosidase: 124701820.
(4) (GlcNAc)2 (Man)9 (Asn)1 => (GlcNAc)2 (Man)8 (Asn)1. Reaction R06722. No gene is listed for this step.
(5) (GlcNAc)2 (Man)8 (Asn)1 => (GlcNAc)2 (Man)5 (Asn)1. G10694 + 3 H2O <=> G00012 + 3 D-Mannose (R12479, EC 3.2.1.113). Catalysed by mannosyl-oligosaccharide alpha-1,2-mannosidase: 124673830.

## Further reactions
(GlcNAc)3 (Man)3 (Asn)1 => (GlcNAc)4 (Man)3 (Asn)1. UDP-N-acetyl-D-glucosamine + G00014 <=> UDP + G00015 (R05985, EC 2.4.1.143). Catalysed by alpha-1,6-mannosyl-glycoprotein beta-1,2-N-acetylglucosaminyltransferase: 124659499.
(GlcNAc)4 (Man)3 (Asn)1 => (GlcNAc)5 (Man)3 (Asn)1. UDP-N-acetyl-D-glucosamine + G00015 <=> UDP + G00019 (R05986, EC 2.4.1.144). Catalysed by beta-1,4-mannosyl-glycoprotein beta-1,4-N-acetylglucosaminyltransferase: 124654474, 124655080, 124692726.
(Glc)3 (GlcNAc)2 (Man)9 (PP-Dol)1 + Protein asparagine => Dolichyl diphosphate + (Glc)3 (GlcNAc)2 (Man)9 (Asn)1. Protein asparagine + G00008 <=> Dolichyl diphosphate + G00009 (R05976, EC 2.4.99.18). Catalysed by dolichyl-diphosphooligosaccharide---protein glycosyltransferase: 124661632, 124673880, 124706833; dolichyl-diphosphooligosaccharide---protein glycosyltransferase subunit 2 (ribophorin II): 124665671; dolichyl-diphosphooligosaccharide---protein glycosyltransferase subunit DDOST/WBP1: 124680363; dolichyl-diphosphooligosaccharide---protein glycosyltransferase subunit MAGT1/TUSC3: 124702735.
Dolichol => Dolichyl phosphate. CTP + Dolichol <=> CDP + Dolichyl phosphate (R01018, EC 2.7.1.108). Catalysed by dolichol kinase: 124693046.
GDP-mannose + Dolichyl phosphate => Dolichyl phosphate D-mannose. GDP-mannose + Dolichyl phosphate <=> GDP + Dolichyl phosphate D-mannose (R01009, EC 2.4.1.83). Catalysed by dolichol-phosphate mannosyltransferase: 124681495; dolichol phosphate-mannose biosynthesis regulatory protein: 124699801; dolichol-phosphate mannosyltransferase subunit 3: 124655018.
(GlcNAc)2 (Man)5 (Asn)1 => (GlcNAc)3 (Man)5 (Asn)1. UDP-N-acetyl-D-glucosamine + G00012 <=> UDP + G00013 (R05983, EC 2.4.1.101). Catalysed by alpha-1,3-mannosyl-glycoprotein beta-1,2-N-acetylglucosaminyltransferase: 124689274.
Dolichyl diphosphate => Dolichyl phosphate. Dolichyl diphosphate + H2O <=> Dolichyl phosphate + Orthophosphate (R01004, EC 3.6.1.43). Catalysed by dolichyldiphosphatase: 124697984, 124702162.
Polyprenol => Dolichol. Dolichol + NADP+ <=> Polyprenol + NADPH + H+ (R12299, EC 1.3.1.94). Catalysed by 3-oxo-5-alpha-steroid 4-dehydrogenase 3 / polyprenol reductase: 124676635.
ditrans,polycis-Polyprenal => Dolichal. Dolichal + NADP+ <=> ditrans,polycis-Polyprenal + NADPH + H+ (R13444, EC 1.3.1.94). Catalysed by 3-oxo-5-alpha-steroid 4-dehydrogenase 3 / polyprenol reductase: 124676635.

## Interactions and regulation (reference wiring, genes placed by orthology)
Key: -> activation, -| inhibition, => induced expression, =| repressed expression, --- binding, -+- dissociation, ..> indirect effect, -/- lost interaction, ... state change.
124673830 [MAN1A_C] is linked to 124689274 [MGAT1] (relation type not given)

## Modules complete in this genome
N-glycan precursor biosynthesis (M00055)
N-glycosylation by oligosaccharyltransferase (M00072)
